One subsystem of Path2Models BMID000000141759, a genome-scale metabolic model of Dictyostelium discoideum AX4: 25 reactions and 50 genes.
The model assigns no subsystems; reactions are grouped by the KEGG pathway of their KEGG reaction, so a group may be only a fragment of its pathway. Arrows are two-way because the pipeline did not curate directions.

1. Succinate:CoA ligase (ADP-forming), EC 6.2.1.4, 6.2.1.5
   ADP + phosphate + succinyl-CoA(5-) ⇌ CoA + succinate(2-) + ATP  (intracellular)
   Genes: scsC [DDB_G0271842] or scsB [DDB_G0274449] or scsA [DDB_G0289325]

2. Succinate:(acceptor) oxidoreductase, EC 1.3.5.1, 1.3.99.1
   H(+) + succinate(2-) + FAD ⇌ H(+) + FADH2 + fumarate(2-)  (intracellular)
   Genes: sdhB [DDB_G0270120] or sdhC [DDB_G0275115] or sdhD [DDB_G0278157] or sdhA [DDB_G0280535]

3. (S)-malate hydro-lyase (fumarate-forming), EC 4.2.1.2
   H2O + fumarate(2-) ⇌ (S)-malate  (intracellular)
   Genes: fumH [DDB_G0280495]

4. (S)-malate:NAD+ oxidoreductase, EC 1.1.1.299, 1.1.1.37, 1.1.1.38
   H(+) + NADH(2-) + oxaloacetate ⇌ NAD(+) + (S)-malate  (intracellular)
   Genes: mdhC [DDB_G0280255] or mdhA [DDB_G0290207] or mdhB [DDB_G0292600]

5. (S)-3-Hydroxybutanoyl-CoA:NAD+ oxidoreductase, EC 1.1.1.157, 1.1.1.211, 1.1.1.35
   H(+) + NADH(2-) + acetoacetyl-CoA(4-) ⇌ (S)-3-hydroxybutanoyl-CoA(4-) + NAD(+)  (intracellular)
   Genes: DDB_G0272128 or DDB_G0280465

6. (S)-3-Hydroxybutanoyl-CoA hydro-lyase, EC 4.2.1.-, 4.2.1.116, 4.2.1.17, 4.2.1.55
   H2O + crotonoyl-CoA(4-) ⇌ (S)-3-hydroxybutanoyl-CoA(4-)  (intracellular)
   Genes: echs1 [DDB_G0285071]

7. 5-methyltetrahydrofolate:NAD+ oxidoreductase, EC 1.5.1.20
   H(+) + NADH(2-) + (6R)-5,10-methylenetetrahydrofolate ⇌ 5-methyltetrahydrofolate(2-) + NAD(+)  (intracellular)
   Genes: DDB_G0279137

8. isocitrate hydro-lyase (cis-aconitate-forming), EC 4.2.1.3
   H2O + cis-aconitate(3-) ⇌ isocitrate(3-)  (intracellular)
   Genes: aco2 [DDB_G0278779] or aco1 [DDB_G0279159]

9. Isocitrate:NADP+ oxidoreductase (decarboxylating), EC 1.1.1.42
   CO(2) + 2-oxoglutarate + NADPH ⇌ NADP(+) + isocitrate(3-)  (intracellular)
   Genes: idhC [DDB_G0272208] or idhM [DDB_G0272210] or idhA [DDB_G0271344] or idhB [DDB_G0293872]

10. 3-oxopropanoate:NADP+ oxidoreductase (CoA-malonylating), EC 1.2.1.-, 1.2.1.18, 1.2.1.75
   H(+) + malonyl-CoA(5-) + NADPH ⇌ CoA + 3-oxopropanoate + NADP(+)  (intracellular)
   Genes: mmsdh [DDB_G0289085]

11. 5,10-methylenetetrahydrofolate:NADP+ oxidoreductase, EC 1.5.1.5
   (6R)-5,10-methylenetetrahydrofolate + NADP(+) ⇌ (6R)-5,10-methenyltetrahydrofolate + NADPH  (intracellular)
   Genes: thfA [DDB_G0277725]

12. citrate hydro-lyase (cis-aconitate-forming), EC 4.2.1.3, 4.2.1.4
   H2O + cis-aconitate(3-) ⇌ citrate  (intracellular)
   Genes: aco2 [DDB_G0278779] or aco1 [DDB_G0279159]

13. acetyl-CoA:oxaloacetate C-acetyltransferase [(pro-S)-carboxymethyl-forming, ADP-phosphorylating], EC 2.3.3.8, 4.1.3.6
   CoA + citrate + ATP ⇌ acetyl-CoA(4-) + oxaloacetate + ADP + phosphate  (intracellular)
   Genes: DDB_G0278341 or acly [DDB_G0278345] or cshA [DDB_G0267426] or DDB_G0275311 or gltA [DDB_G0276965]

14. Acetate:CoA ligase (AMP-forming), EC 6.2.1.1
   diphosphate(3-) + AMP + acetyl-CoA(4-) ⇌ CoA + acetate + ATP  (intracellular)
   Genes: DDB_G0276321 or DDB_G0276337 or acsA [DDB_G0277815]

15. Acetyl-CoA:acetyl-CoA C-acetyltransferase, EC 2.3.1.16, 2.3.1.9
   CoA + acetoacetyl-CoA(4-) ⇌ 2 acetyl-CoA(4-)  (intracellular)
   Genes: DDB_G0271544

16. Acetyl-CoA:carbon-dioxide ligase (ADP-forming), EC 6.4.1.2
   H(+) + malonyl-CoA(5-) + ADP + phosphate ⇌ acetyl-CoA(4-) + ATP + bicarbonate  (intracellular)
   Genes: accA [DDB_G0288387]

17. Propanoyl-CoA:carbon-dioxide ligase (ADP-forming), EC 6.4.1.3
   H(+) + (S)-methylmalonyl-CoA(5-) + ADP + phosphate ⇌ ATP + bicarbonate + propionyl-CoA(4-)  (intracellular)
   Genes: pccA [DDB_G0275355] or pccB [DDB_G0276341]

18. pyruvate:ferredoxin 2-oxidoreductase (CoA-acetylating), EC 1.2.7.-, 1.2.7.1
   H(+) + CO(2) + reduced ferredoxin + acetyl-CoA(4-) ⇌ CoA + oxidized ferredoxin + pyruvate  (intracellular)
   Genes: pdhB [DDB_G0276417] or pdhC [DDB_G0277847] or lpd [DDB_G0291648] or pdhA [DDB_G0292994]

19. 2-oxoglutarate:ferredoxin oxidoreductase (decarboxylating), EC 1.2.7.3
   2 H(+) + CO(2) + 2 reduced ferredoxin + succinyl-CoA(5-) ⇌ CoA + 2 oxidized ferredoxin + 2-oxoglutarate  (intracellular)
   Genes: odhB [DDB_G0275029] or ogdh [DDB_G0288127] or lpd [DDB_G0291648]

20. ATP:pyruvate,water phosphotransferase, EC 2.7.9.2
   H2O + pyruvate + ATP ⇌ 2 H(+) + AMP + phosphoenolpyruvate + phosphate  (intracellular)
   Genes: pyk [DDB_G0283247]

21. phosphate:oxaloacetate carboxy-lyase (adding phosphate;phosphoenolpyruvate-forming), EC 4.1.1.31
   H(+) + oxaloacetate + phosphate ⇌ CO(2) + H2O + phosphoenolpyruvate  (intracellular)
   Genes: DDB_G0287723 or pckA [DDB_G0271678] or DDB_G0271904

22. (R)-Methylmalonyl-CoA CoA-carbonylmutase, EC 5.4.99.2
   succinyl-CoA(5-) ⇌ (R)-methylmalonyl-CoA(5-)  (intracellular)
   Genes: DDB_G0287563

23. Methylmalonyl-CoA epimerase, EC 5.1.99.1
   (R)-methylmalonyl-CoA(5-) ⇌ (S)-methylmalonyl-CoA(5-)  (intracellular)
   Genes: DDB_G0275181

24. 3-Hydroxypropionyl-CoA hydro-lyase, EC 4.2.1.116, 4.2.1.17
   H2O + acryloyl-CoA(4-) ⇌ 3-hydroxypropanoyl-CoA(4-)  (intracellular)
   Genes: echs1 [DDB_G0285071]

25. Formate:tetrahydrofolate ligase (ADP-forming), EC 3.5.4.9, 6.3.4.3
   ATP + formate + (6S)-5,6,7,8-tetrahydrofolate ⇌ 10-formyltetrahydrofolate(2-) + ADP + phosphate  (intracellular)
   Genes: fthS [DDB_G0290397] or purH [DDB_G0277087] or purN [DDB_G0288985]

Genes: DDB_G0276321, DDB_G0276337, acsA, scsC, scsB, scsA, DDB_G0278341, acly, cshA, DDB_G0275311, gltA, fumH, aco2, aco1, mdhC, mdhA, mdhB, DDB_G0272128, DDB_G0280465, echs1, DDB_G0271544, DDB_G0287563, DDB_G0275181, pccA, pccB, idhC, idhM, idhA, idhB, DDB_G0287723, pckA, DDB_G0271904, accA, mmsdh, DDB_G0279137, fthS, purH, purN, thfA, pdhB, pdhC, lpd, pdhA, pyk, odhB, ogdh, sdhB, sdhC, sdhD, sdhA

Subsystem: Carbon fixation pathways in prokaryotes